Target: Syvn1
Organism: Rattus norvegicus (translated from human by orthology)
Evidence: text mining, prediction, high-throughput screens or automatic expansion of pathway diagrams; not curated as such by hand
Identifier: F7FG68

Text-mined or predicted regulation:
1. Atf6 (Cyclic AMP-dependent transcription factor ATF-6 alpha) induces transcription of Syvn1 [ExTRI; PMID 17967421, 18664523, 20160352]
2. Transcription factors without a cited paper, each regulates transcription of Syvn1: A6KID6, Tbp [ENCODE-distal]; E2f4 [ARACNe-GTEx, PAZAR, DoRothEA confidence D]; Ep300 [ENCODE-distal, ENCODE-proximal]; Ets1, Fos, Tfap2c [PAZAR, DoRothEA confidence D]; Kmt2b [ARACNe-GTEx, ReMap, DoRothEA confidence C]; Six5 [ReMap, DoRothEA confidence D]